Peptidoglycan biosynthesis in Microbacterium foliorum

Class: Cell wall biogenesis. Proteins placed by automatic annotation (unreviewed entries).

Member: D-alanine--D-alanine ligase (EC 6.3.2.4). Genes: ddlA (RN50_02956, A0A0F0KCH2)
  2 D-alanine + ATP = D-alanyl-D-alanine + ADP + phosphate + H(+) [RHEA:11224]
Member: UDP-N-acetylmuramate dehydrogenase (EC 1.3.1.98). Genes: murB (RN50_01416, A0A0F0KN50)
  UDP-N-acetyl-alpha-D-muramate + NADP(+) = UDP-N-acetyl-3-O-(1-carboxyvinyl)-alpha-D-glucosamine + NADPH + H(+) [RHEA:12248]
Member: glutamate racemase (EC 5.1.1.3). Genes: murI (RN50_01093, A0A0F0KSP9)
  L-glutamate = D-glutamate [RHEA:12813]
Member: UDP-N-acetylmuramoyl-L-alanine--D-glutamate ligase (EC 6.3.2.9). Genes: murD (RN50_01326, A0A0F0KP09)
  UDP-N-acetyl-alpha-D-muramoyl-L-alanine + D-glutamate + ATP = UDP-N-acetyl-alpha-D-muramoyl-L-alanyl-D-glutamate + ADP + phosphate + H(+) [RHEA:16429]
Member: UDP-N-acetylglucosamine 1-carboxyvinyltransferase (EC 2.5.1.7). Genes: murAA (RN50_02959, A0A0F0KAF6)
  phosphoenolpyruvate + UDP-N-acetyl-alpha-D-glucosamine = UDP-N-acetyl-3-O-(1-carboxyvinyl)-alpha-D-glucosamine + phosphate [RHEA:18681]
Member: UDP-N-acetylmuramate--L-alanine ligase (EC 6.3.2.8). Genes: murC (RN50_01329, A0A0F0KR94)
  UDP-N-acetyl-alpha-D-muramate + L-alanine + ATP = UDP-N-acetyl-alpha-D-muramoyl-L-alanine + ADP + phosphate + H(+) [RHEA:23372]
Member: UDP-N-acetylmuramoyl-tripeptide--D-alanyl-D-alanine ligase (EC 6.3.2.10). Genes: murF (RN50_01324, A0A0F0KR88)
  D-alanyl-D-alanine + UDP-N-acetyl-alpha-D-muramoyl-L-alanyl-gamma-D-glutamyl-meso-2,6-diaminopimelate + ATP = UDP-N-acetyl-alpha-D-muramoyl-L-alanyl-gamma-D-glutamyl-meso-2,6-diaminopimeloyl-D-alanyl-D-alanine + ADP + phosphate + H(+) [RHEA:28374]
Member: phospho-N-acetylmuramoyl-pentapeptide-transferase (EC 2.7.8.13). Genes: mraY (RN50_01325, A0A0F0KTS6)
  UDP-N-acetyl-alpha-D-muramoyl-L-alanyl-gamma-D-glutamyl-meso-2,6-diaminopimeloyl-D-alanyl-D-alanine + di-trans,octa-cis-undecaprenyl phosphate = di-trans,octa-cis-undecaprenyl diphospho-N-acetyl-alpha-D-muramoyl-L-alanyl-D-glutamyl-meso-2,6-diaminopimeloyl-D-alanyl-D-alanine + UMP [RHEA:28386]
Member: undecaprenyldiphospho-muramoylpentapeptide beta-N-acetylglucosaminyltransferase (EC 2.4.1.227). Genes: murG (RN50_01328, A0A0F0KQA9)
  di-trans,octa-cis-undecaprenyl diphospho-N-acetyl-alpha-D-muramoyl-L-alanyl-D-glutamyl-meso-2,6-diaminopimeloyl-D-alanyl-D-alanine + UDP-N-acetyl-alpha-D-glucosamine = di-trans,octa-cis-undecaprenyl diphospho-[N-acetyl-alpha-D-glucosaminyl-(1->4)]-N-acetyl-alpha-D-muramoyl-L-alanyl-D-glutamyl-meso-2,6-diaminopimeloyl-D-alanyl-D-alanine + UDP + H(+) [RHEA:31227]
Other members. Genes: murE (RN50_03099, A0A0F0KAU0), RN50_00737 (A0A0F0KU46)
